Viral life cycle - HIV-1 - Streptomyces tubbatahanensis
KEGG pathway stub03250
Organism: Streptomyces tubbatahanensis (Prokaryotes > Bacteria > Actinomycetota > Streptomyces)
Projected from a reference pathway through KEGG orthologs, so not all of it need apply to this organism.
Class: Genetic Information Processing > Information processing in viruses

[Genes]
* MMF93_16790: peptidylprolyl isomerase [K03767; EC 5.2.1.8]
